Gut microbiome atlas model msp_1861, a genome-scale metabolic model of unclassified Fusobacterium (metagenomic species pangenome msp_1861): subsystems with one or two reactions
The model file names no subsystems; reactions are grouped by the subsystem or pathway that their identifiers have in BiGG, VMH, KEGG or MetaCyc, so a group may be only a fragment of its pathway.

(aminomethyl)phosphonate degradation
- H2O + PPi => 2 Phosphate + 2 H+ in the cytosol. Pyrophosphate phosphohydrolase (EC 3.6.1.1), no gene assigned.

Vitamin B6 metabolism
- ATP + Pyridoxal => ADP + Pyridoxal phosphate in the cytosol. ATP:pyridoxal 5'-phosphotransferase (EC 2.7.1.35), no gene assigned.

C5-Branched dibasic acid metabolism
- L-threo-3-Methylaspartate <=> L-Glutamate in the cytosol. L-threo-3-Methylaspartate carboxy-aminomethylmutase (EC 5.4.99.1), no gene assigned.
- L-threo-3-Methylaspartate <=> NH3 + Mesaconate in the cytosol. L-threo-3-Methylaspartate ammonia-lyase (EC 4.3.1.2), no gene assigned.

superoxide radicals degradation
- 2 O2- => O2 + H2O2 in the cytosol. Superoxide:superoxide oxidoreductase (EC 1.15.1.1), no gene assigned.

glucose and glucose-1-phosphate degradation
- H2O + Glucose-1-phosphate => Phosphate + D-Glucose + H+ in the cytosol. D-Glucose-1-phosphate phosphohydrolase (EC 3.1.3.10), no gene assigned.

Carbon fixation pathways in prokaryotes
- Acetyl-CoA + Oxaloacetate => (3S)-Citryl-CoA in the cytosol. (3S)-Citryl-CoA oxaloacetate-lyase (EC 4.1.3.34), no gene assigned.
- NADH + H+ + Fumarate => NAD + Succinate in the cytosol. succinate:NAD+ oxidoreductase (EC 1.3.1.6), no gene assigned.

D-Alanine metabolism
- L-Alanine <=> D-Alanine in the cytosol. L-Alanine racemase (EC 5.1.1.1), no gene assigned.
- ATP + 2 D-Alanine => ADP + Phosphate + H+ + Ala-Ala in the cytosol. D-AlanineD-Alanine ligase (ADP-forming) (EC 6.3.2.4), no gene assigned.

superpathway of chorismate metabolism
- H2O + GTP => Formate + H+ + 7,8-Dihydroneopterin 3'-triphosphate in the cytosol. GTP 7,8-8,9-dihydrolase (EC 3.5.4.16), no gene assigned.

Lysine degradation
- L-Lysine + H+ => CO2 + Cadaverine in the cytosol. L-Lysine carboxy-lyase (EC 4.1.1.18), no gene assigned.
- Glycine + 4-Trimethylammoniobutanal <=> 3-Hydroxy-N6,N6,N6-trimethyl-L-lysine in the cytosol. 5,10-Methylenetetrahydrofolate:glycine hydroxymethyltransferase (EC 2.1.2.1, 4.1.2.-), no gene assigned.

Ubiquinone and other terpenoid-quinone biosynthesis
- 2-Oxoglutarate + L-Tyrosine <=> L-Glutamate + p-hydroxyphenylpyruvate in the cytosol. L-Tyrosine:2-oxoglutarate aminotransferase (EC 2.6.1.1, 2.6.1.1, 2.6.1.9, 2.6.1.5, 2.6.1.57, 2.6.1.9), no gene assigned.
- H2O + 4-Hydroxybenzoyl-CoA => CoA + H+ + 4-Hydroxybenzoate in the cytosol. 4-Hydroxybenzoyl-CoA hydrolase (EC 3.1.2.23), no gene assigned.

sorbitol biosynthesis II
- D-Glucose + D-Fructose => Gluconolactone + Sorbitol in the cytosol. D-Glucose:D-fructose oxidoreductase (EC 1.1.99.28), no gene assigned.

beta-Alanine metabolism
- 2-Oxoglutarate + beta-Alanine <=> L-Glutamate + 3-Oxopropanoate in the cytosol. 3-Aminopropanoate:2-oxoglutarate aminotransferase (EC 2.6.1.19, 2.6.1.55), no gene assigned.
- Acrylyl-CoA + FADH2 => FAD + Propionyl-CoA in the cytosol. Propanoyl-CoA:(acceptor) 2,3-oxidoreductase (EC 1.3.99.3), no gene assigned.

Carbon fixation in photosynthetic organisms
- D-fructose-6-phosphate + Glyceraldehyde3-phosphate <=> D-Xylulose5-phosphate + D-Erythrose4-phosphate in the cytosol. D-Fructose 6-phosphate:D-glyceraldehyde-3-phosphate glycolaldehyde (EC 2.2.1.1), no gene assigned.
- Sedoheptulose 1,7-bisphosphate <=> Glycerone-phosphate + D-Erythrose4-phosphate in the cytosol. Sedoheptulose 1,7-bisphosphate D-glyceraldehyde-3-phosphate-lyase (EC 4.1.2.13), no gene assigned.

Citrate cycle (TCA cycle)
- L-Malate <=> H2O + Fumarate in the cytosol. (S)-Malate hydro-lyase (EC 4.2.1.2), no gene assigned.
- Succinate + Q <=> Fumarate + QH2 in the cytosol. Succinate:ubiquinone oxidoreductase (EC 1.3.5.1), no gene assigned.

Synthesis and degradation of ketone bodies
- HMG-CoA <=> Acetyl-CoA + Acetoacetate in the cytosol. (S)-3-Hydroxy-3-methylglutaryl-CoA acetoacetate-lyase (EC 4.1.3.4), no gene assigned.

superpathway of (Kdo)2-lipid A biosynthesis
- D-Arabinose5-phosphate <=> D-Ribulose5-phosphate in the cytosol. D-Arabinose-5-phosphate ketol-isomerase (EC 5.3.1.13), no gene assigned.

L-idonate degradation
- NADH + H+ + 5-Dehydrogluconate => NAD + GLCN in the cytosol. D-Gluconate:NAD+ 5-oxidoreductase (EC 1.1.1.69), no gene assigned.
- NADPH + H+ + 5-Dehydrogluconate => NADP + GLCN in the cytosol. D-Gluconate:NADP+ 5-oxidoreductase (EC 1.1.1.69), no gene assigned.

sedoheptulose bisphosphate bypass
- ATP + Sedoheptulose7-phosphate => ADP + Sedoheptulose 1,7-bisphosphate in the cytosol. ATP:Sedoheptulose 7-phosphate 1-phosphotransferase (EC 2.7.1.11), no gene assigned.

L-lysine biosynthesis I
- Pyruvate + L-Aspartate4-semialdehyde => 2 H2O + H+ + Dihydrodipicolinate in the cytosol. L-Aspartate-4-semialdehyde hydro-lyase (adding pyruvate and (EC 4.2.1.52), no gene assigned.

Fructose and mannose metabolism
- H+ + D-Fructose + Protein N-pros-phosphohistidine => D-fructose-1-phosphate + Protein histidine in the cytosol. Protein-N(pai)-phosphohistidine:sugar N(pai)-phosphotransferase (EC 2.7.1.69), no gene assigned.
- D-fructose-1-phosphate => Glycerone-phosphate + D-Glyceraldehyde in the cytosol. D-Fructose 1-phosphate D-glyceraldehyde-3-phosphate-lyase (EC 4.1.2.13), no gene assigned.

glycocholate metabolism (bacteria)
- NADH + H+ + 3alpha,12alpha-Dihydroxy-7-oxo-5beta-cholanate => NAD + Cholate in the cytosol. 3alpha,7alpha,12alpha-Trihydroxy-5beta-cholanate:NAD+ (EC 1.1.1.159), no gene assigned.

Histidine metabolism
- H2O + L-histidinol-phosphate => Phosphate + H+ + L-Histidinol in the cytosol. L-Histidinol-phosphate phosphohydrolase (EC 3.1.3.15), no gene assigned.
- L-Glutamine + phosphoribulosylformimino-AICAR-phosphate => L-Glutamate + H+ + D-erythro-imidazol-glycerol-phosphate + AICAR in the cytosol. Imidazole-glycerol-3-phosphate synthase (EC 2.4.2.-, 4.1.3.-, 4.3.2.10), no gene assigned.

Aminobenzoate degradation
- H2O + 4-Nitrophenyl phosphate => Phosphate + H+ + PNP in the cytosol. 4-Nitrophenyl phosphate phosphohydrolase (EC 3.1.3.1, 3.1.3.2, 3.1.3.41), no gene assigned.
- NADPH + H+ + Chinone => NADP + Quinol in the cytosol. NADPH:p-benzoquinone oxidoreductase (EC 1.6.5.6, 1.6.5.2), no gene assigned.

methylglyoxal degradation VI
- NADH + H+ + D-Lactaldehyde => NAD + (R)-1,2-Propanediol in the cytosol. (R)-Propane-1,2-diol:NAD+ oxidoreductase (EC 1.1.1.77), no gene assigned.

L-asparagine degradation III (mammalian)
- H2O + N4-(Acetyl-beta-D-glucosaminyl)asparagine <=> L-Aspartate + H+ + N-Acetyl-beta-D-glucosaminylamine in the cytosol. N4-(beta-N-Acetyl-D-glucosaminyl)-L-asparagine amidohydrolase (EC 3.5.1.26), no gene assigned.

arachidonate metabolites biosynthesis
- H2O + Leukotriene C4 <=> L-Glutamate + LTD4 in the cytosol. (5-Glutamyl)-peptide:amino-acid 5-glutamyltransferase (EC 2.3.2.2), no gene assigned.

D-Arginine and D-ornithine metabolism
- H2O + NADP + 2,4-Diaminopentanoate <=> NADPH + NH3 + H+ + 2-Amino-4-oxopentanoate in the cytosol. D-threo-2,4-diaminopentanoate:NADP+ oxidoreductase(phosphorylating) (EC 1.2.1.12, 1.4.1.12), no gene assigned.

Tyrosine metabolism
- NADH + H+ + 3,4-Dihydroxymandelaldehyde => NAD + 3,4-Dihydroxyphenylethyleneglycol in the cytosol. 3,4-Dihydroxyphenylethyleneglycol:NAD+ oxidoreductase (EC 1.1.1.1), no gene assigned.

Phenylpropanoid biosynthesis
- H2O + beta-D-Glucosyl-2-coumarinate => D-Glucose + 2-Coumarinate in the cytosol. beta-D-Glucosyl-2-coumarinate glucohydrolase (EC 3.2.1.21), no gene assigned.
- S-Adenosyl-L-methionine + 5-Hydroxyferuloyl-CoA <=> S-Adenosyl-homocysteine + H+ + Sinapoyl-CoA in the cytosol. S-adenosyl-L-methionine:caffeoyl-CoA 3-O-methyltransferase (EC 2.1.1.104), no gene assigned.

Chlorocyclohexane and chlorobenzene degradation
- H2O + Chloroacetic acid <=> H+ + Cl- + Glycolate in the cytosol. Chloroacetic acid halidohydrolase (EC 3.8.1.2, 3.8.1.3), no gene assigned.

Butirosin and neomycin biosynthesis
- NADH + FMN + H+ => NAD + FMNH2 in the cytosol. FMNH2:NAD+ oxidoreductase (EC 1.5.1.29), no gene assigned.
- NADPH + FMN + H+ => NADP + FMNH2 in the cytosol. FMNH2:NADP+ oxidoreductase (EC 1.5.1.29), no gene assigned.

Polyketide sugar unit biosynthesis
- 2 S-Adenosyl-L-methionine + dTDP-3-amino-3,6-dideoxy-D-glucose => 2 S-Adenosyl-homocysteine + 2 H+ + dTDP-D-mycaminose in the cytosol. rxn04301 (EC 2.1.1.235), no gene assigned.

Biosynthesis of ansamycins
- ribose-5-phosphate + Aminofructose 6-phosphate => Sedoheptulose7-phosphate + Iminoerythrose 4-phosphate in the cytosol. sedoheptulose-7-phosphate:D-glyceraldehyde-3-phosphate (EC 2.2.1.1), no gene assigned.

Biosynthesis of vancomycin group antibiotics
- FMN + (S)-4-Hydroxymandelate => FMNH2 + 4-Hydroxybenzoylformate in the cytosol. rxn04482, no gene assigned.

Naphthalene degradation
- NADH + H+ + 1-Naphthaldehyde => NAD + 1-Naphthalenemethanol in the cytosol. alcohol:NAD+ oxidoreductase (EC 1.1.1.1), no gene assigned.
- NADH + H+ + 2-Naphthaldehyde => NAD + (2-Naphthyl)methanol in the cytosol. alcohol:NAD+ oxidoreductase (EC 1.1.1.1), no gene assigned.

Metabolism of xenobiotics by cytochrome P450
- NADP + 1,2-Dihydronaphthalene-1,2-diol => NADPH + H+ + 1,2-Naphthalenediol in the cytosol. 1,2-Dihydronaphthalene-1,2-diol dehydrogenase (EC 1.3.1.20), no gene assigned.

adenosylcobalamin biosynthesis II (aerobic)
- S-Adenosyl-homocysteine + H+ + Precorrin 2 => S-Adenosyl-L-methionine + Precorrin 1 in the cytosol. S-adenosyl-L-methionine:precorrin-1 C-methyltransferase (EC 2.1.1.107), no gene assigned.
- S-Adenosyl-homocysteine + H+ + Precorrin 1 => S-Adenosyl-L-methionine + UroporphyrinogenIII in the cytosol. S-adenosyl-L-methionine:uroporphyrinogen-III C-methyltransferase (EC 2.1.1.107), no gene assigned.

superpathway of L-arginine and L-ornithine degradation
- 4-Aminobutanal => H2O + 1-Pyrroline in the cytosol. rxn05118 (EC 2.6.1.82), no gene assigned.

long-chain fatty acid activation
- ATP + CoA + H+ + Myristic acid => PPi + AMP + Myristoyl-CoA in the cytosol. fatty-acid--CoA ligase (tetradecanoate) (EC 6.2.1.3), no gene assigned.

Ether lipid metabolism
- Acyl-CoA + 1-Alkyl-sn-glycero-3-phosphate => CoA + 2-Acyl-1-alkyl-sn-glycero-3-phosphate in the cytosol. Acetyl-CoA:1-alkyl-sn-glycero-3-phosphate 2-O-acetyltransferase (EC 2.3.1.51), no gene assigned.

Glycosphingolipid biosynthesis - ganglio series
- H2O + GM2 => N-Acetyl-D-chondrosamine + GM3 in the cytosol. N-Acetyl-D-galactosaminyl-(N-acetylneuraminyl)-D-galactosyl-D- (EC 3.2.1.52), no gene assigned.

Penicillin and cephalosporin biosynthesis
- H2O + Penam => H+ + Penicilloic acid in the cytosol. Penicillin hydrolase (EC 3.5.2.6), no gene assigned.

UREA CYCLE
- 2 ATP + NH3 + H2CO3 => 2 ADP + Phosphate + H+ + Carbamoylphosphate in the cytosol. rxn07456 (EC 6.3.5.5), no gene assigned.

Biosynthesis of unsaturated fatty acids
- NADPH + H+ + 3-Oxostearoyl-CoA => NADP + 3-Hydroxystearoyl-CoA in the cytosol. rxn07573 (EC 1.1.1.-), no gene assigned.

enterobacterial common antigen biosynthesis
- UDP-N-acetylglucosamine + Undecaprenylphosphate <=> UMP + Undecaprenyl diphospho N-acetyl-glucosamine in the cytosol. UDP-N-acetylglucosamine:undecaprenylphosphate N-acetylglucosamine -1-phosphate transferase (EC 2.7.8.33), no gene assigned.

superpathway of fatty acid biosynthesis II (plant)
- NADH + H+ + (2E)-Hexadecenoyl-[acp] => NAD + Palmitoyl-ACP in the cytosol. enoyl-[acyl-carrier-protein] reductase (NADH) (n-C16:0) (EC 1.3.1.9), no gene assigned.

superpathway of phospholipid biosynthesis I (bacteria)
- Glycerol-3-phosphate + strcoa => CoA + 1-octadecanoyl-sn-glycerol 3-phosphate in the cytosol. stearoyl-glycerol-3-phosphate O-acyltransferase (EC 2.3.1.15), no gene assigned.

Arachidonic acid metabolism
- Leukotriene C4 + Amino acid <=> LTD4 + 5-L-Glutamyl amino acid in the cytosol. (5-Glutamyl)-peptide:amino-acid 5-glutamyltransferase (EC 2.3.2.2), no gene assigned.

1,5-anhydrofructose degradation
- NADPH + H+ + 1,5-Anhydro-D-fructose => NADP + 1,5-Anhydro-D-mannitol in the cytosol. 1,5-anhydro-D-mannitol:NADP+ oxidoreductase (EC 1.1.1.292), no gene assigned.

Phosphonate and phosphinate metabolism
- Acetyl-CoA + Demethylphosphinothricin <=> CoA + N-Adpt in the cytosol. acetyl-CoA:demethylphosphinothricin N-acetyltransferase (EC 2.3.1.-, 2.3.1.183), no gene assigned.

sulfide oxidation III (persulfide dioxygenase)
- H2O + O2 + S-Sulfanylglutathione => GSH + Sulfite in the cytosol. S-sulfanylglutathione:oxygen oxidoreductase (EC 1.13.11.18), no gene assigned.

Chloroalkane and chloroalkene degradation
- NAD + trans-3-Chloro-2-propene-1-ol <=> NADH + H+ + 3-Chloroallyl aldehyde in the cytosol. trans-3-Chloro-2-propene-1-ol:NAD+ oxidoreductase (EC 1.1.1.1), no gene assigned.
- NAD + cis-3-Chloro-2-propene-1-ol <=> NADH + H+ + cis-3-Chloroallyl aldehyde in the cytosol. cis-3-Chloro-2-propene-1-ol:NAD+ oxidoreductase (EC 1.1.1.1), no gene assigned.

ketogluconate metabolism
- NADP + L-Sorbosonate <=> NADPH + H+ + 2,5-diketo-D-gluconate in the cytosol. 2-dehydro-L-idonate:NADP+ 5-oxidoreductase (EC 1.1.1.274), no gene assigned.

ATP biosynthesis
- ADP [cytosol] + Phosphate [cytosol] + 4 H+ [extracellularC] => H2O [cytosol] + ATP [cytosol] + 3 H+ [cytosol]. ATP synthase (four protons for one ATP) (periplasm) (EC 3.6.3.14, 7.1.2.2), no gene assigned.

L-leucine degradation I
- ADP + Phosphate + Isovaleryl-CoA => ATP + CoA + Isovaleric acid in the cytosol. 4-Methyl-2-oxopentanoate:NAD+ oxidoreductase (EC 1.2.1.25), no gene assigned.